# Integrated stress response (ISR) signaling pathway - Myotis yumanensis (Yuma myotis)
KEGG pathway myum04156
Organism: Myotis yumanensis (Yuma myotis) (Eukaryotes > Animals > Mammals > Chiroptera)
Derived from the reference map by orthology, which does not show that the pathway is active here.
Class: Cellular Processes > Cell growth and death

Genes:
* EIF2S1 (139012308): (RefSeq) eukaryotic translation initiation factor 2 subunit 1 [K03237]
* EIF2S2 (139013822): translation initiation factor 2 subunit 2 [K03238]
* EIF2B1 (138997532): translation initiation factor eIF-2B subunit alpha [K03239]
* EIF2B5 (139004051): translation initiation factor eIF-2B subunit epsilon [K03240]
* EIF2B3 (139003261): translation initiation factor eIF-2B subunit gamma [K03241]
* EIF2B4 (139019771): translation initiation factor eIF-2B subunit delta [K03680]
* EIF2B2 (139011192): translation initiation factor eIF-2B subunit beta [K03754]
* HSPA9 (139010443): molecular chaperone DnaK [K04043]
* 138998353: chaperonin GroEL [K04077; EC 5.6.1.7]
* HSPD1 (139014887): chaperonin GroEL [K04077; EC 5.6.1.7]
* 139009179: heat shock protein HSP 90-alpha [K04079]
* 139010135: heat shock protein HSP 90-alpha [K04079]
* HSP90AB1 (139012474): (RefSeq) heat shock protein HSP 90-beta [K04079]
* ATF4 (139007581): cyclic AMP-dependent transcription factor ATF-4 [K04374]
* DDIT3 (139006990): DNA damage-inducible transcript 3 [K04452]
* PPP1CC (138997569): serine/threonine-protein phosphatase PP1 catalytic subunit [K06269; EC 3.1.3.16]
* 138998827: serine/threonine-protein phosphatase PP1 catalytic subunit [K06269; EC 3.1.3.16]
* PPP1CA (139018810): serine/threonine-protein phosphatase PP1 catalytic subunit [K06269; EC 3.1.3.16]
* PPP1CB (139019788): serine/threonine-protein phosphatase PP1 catalytic subunit [K06269; EC 3.1.3.16]
* MTOR (139002866): (RefSeq) serine\/threonine-protein kinase mTOR isoform X1 [K07203; EC 2.7.11.1]
* RPTOR (138993896): (RefSeq) regulatory-associated protein of mTOR isoform X1 [K07204]
* CHAC1 (139003310): glutathione-specific gamma-glutamylcyclotransferase [K07232; EC 4.3.2.7]
* CHAC2 (139019417): glutathione-specific gamma-glutamylcyclotransferase [K07232; EC 4.3.2.7]
* MLST8 (139009169): (RefSeq) target of rapamycin complex subunit LST8 [K08266]
* DDIT4 (139022005): DNA-damage-inducible transcript 4 [K08270]
* GABARAP (138994899): (RefSeq) gamma-aminobutyric acid receptor-associated protein [K08341]
* GABARAPL2 (138997184): (RefSeq) gamma-aminobutyric acid receptor-associated protein-like 2 [K08341]
* GABARAPL1 (139007342): (RefSeq) gamma-aminobutyric acid receptor-associated protein-like 1 [K08341]
* LONP1 (139010871): ATP-dependent Lon protease [K08675; EC 3.4.21.53]
* EIF2AK3 (139003691): eukaryotic translation initiation factor 2-alpha kinase 3 [K08860; EC 2.7.11.1]
* HSPA5 (139020776): (RefSeq) endoplasmic reticulum chaperone BiP [K09490; EC 5.6.1.10]
* PMAIP1 (139014572): phorbol-12-myristate-13-acetate-induced protein 1 [K10131]
* BBC3 (138999416): Bcl-2-binding component 3 [K10132]
* TELO2 (139009199): telomere length regulation protein [K11137]
* PPP1R15A (138999903): protein phosphatase 1 regulatory subunit 15A [K14019]
* AKT1S1 (139000057): (RefSeq) proline-rich AKT1 substrate 1 [K16184]
* EIF2AK1 (139010186): eukaryotic translation initiation factor 2-alpha kinase 1 [K16194; EC 2.7.11.1]
* EIF2AK2 (139019822): eukaryotic translation initiation factor 2-alpha kinase 2 [K16195; EC 2.7.11.1]
* EIF2AK4 (139017112): eukaryotic translation initiation factor 2-alpha kinase 4 [K16196; EC 2.7.11.1]
* PPP1R15B (138996390): protein phosphatase 1 regulatory subunit 15B [K17558]
* TRIB3 (139013785): tribbles homolog 3 [K19518]
* GRB10 (139016588): (RefSeq) growth factor receptor-bound protein 10 isoform X1 [K20064]
* DEPTOR (138993405): (RefSeq) DEP domain-containing mTOR-interacting protein [K20402]
* TTI1 (139013880): TELO2-interacting protein 1 [K20403]
* FGF21 (138999902): (RefSeq) fibroblast growth factor 21 [K22429]
* CHCHD2 (139009000): coiled-coil-helix-coiled-coil-helix domain-containing protein 2 [K22758]
* CHCHD10 (138998192): coiled-coil-helix-coiled-coil-helix domain-containing protein 10 [K22759]
* OMA1 (139001821): metalloendopeptidase OMA1, mitochondrial [K23010; EC 3.4.24.-]
